Organism: Nitrogeniibacter mangrovi. Proteins placed by automatic annotation (unreviewed entries).

Member: phosphatidylglycerol--prolipoprotein diacylglyceryl transferase (EC 2.5.1.145). Genes: lgt (G3580_03860, A0A6C1B3R7)
  L-cysteinyl-[prolipoprotein] + a 1,2-diacyl-sn-glycero-3-phospho-(1'-sn-glycerol) = an S-1,2-diacyl-sn-glyceryl-L-cysteinyl-[prolipoprotein] + sn-glycerol 1-phosphate + H(+) [RHEA:56712]

Pathway: lipoprotein biosynthesis (diacylglyceryl transfer) (protein modification) in Nitrogeniibacter mangrovi.
